Translation factors in Sulfurospirillum barnesii SES-3

Genome GCF_000265295.1 (Campylobacterota); 12 of 21 orthologous groups present.

- SUI1, Translation initiation factor 1 (eIF-1/SUI1) (COG0023): SULBA_RS08765 (WP_014769930.1, 119 aa)
- TufA, Translation elongation factor EF-Tu, a GTPase (COG0050): SULBA_RS01890 (WP_014768580.1, 399 aa)
- Pth, Peptidyl-tRNA hydrolase (COG0193; EC 3.1.1.29): SULBA_RS01140 (WP_014768441.1, 191 aa)
  an N-acyl-L-alpha-aminoacyl-tRNA + H2O = an N-acyl-L-amino acid + a tRNA + H(+)
- PrfA, Protein chain release factor RF1 (COG0216): SULBA_RS00450 (WP_014768308.1, 355 aa)
- Efp, Translation elongation factor P (EF-P)/translation initiation factor 5A (eIF-5A) (COG0231): SULBA_RS03360 (WP_014768865.1, 187 aa)
- Tsf, Translation elongation factor EF-Ts (COG0264): SULBA_RS02255 (WP_014768650.1, 355 aa)
- InfC, Translation initiation factor IF-3 (COG0290): SULBA_RS00495 (WP_014768315.1, 171 aa)
- InfA, Translation initiation factor IF-1 (COG0361): SULBA_RS10195 (WP_012857710.1, 72 aa)
- FusA, Translation elongation factor EF-G, a GTPase (COG0480): SULBA_RS01955 (WP_014768591.1, 692 aa)
- InfB, Translation initiation factor IF-2, a GTPase (COG0532): SULBA_RS01320 (WP_014768475.1, 882 aa)
- PrfB, Protein chain release factor PrfB (COG1186): SULBA_RS02405 (WP_014768680.1, 364 aa)
- SelB, Selenocysteine-specific translation elongation factor SelB (COG3276): SULBA_RS10985 (WP_014770362.1, 611 aa)
Not found in this genome: SUI2 (COG1093), GCD2 (COG1184), eRF1 (COG1503), GCD7 (COG1601), TIF6 (COG1976), EFB1 (COG2092), PrfC (COG4108), TEF1 (COG5256), GCD11 (COG5257)
